Bacterial secretion system - Diaphorobacter ruginosibacter
KEGG pathway drg03070
Organism: Diaphorobacter ruginosibacter (Prokaryotes > Bacteria > Betaproteobacteria > Diaphorobacter)
Derived from the reference map by orthology, which does not show that the pathway is active here.
Only part of this genome's gene assignments is listed here.
Class: Environmental Information Processing > Membrane transport

Genes
gspD (H9K76_02845): general secretion pathway protein D [K02453]
gspD (H9K76_03490): general secretion pathway protein D [K02453]
gspG (H9K76_02805): general secretion pathway protein G [K02456]
gspG (H9K76_03530): general secretion pathway protein G [K02456]
secA (H9K76_04705): preprotein translocase subunit SecA [K03070; EC 7.4.2.8]
secB (H9K76_18690): preprotein translocase subunit SecB [K03071]
secD (H9K76_21665): preprotein translocase subunit SecD [K03072]
secE (H9K76_22275): preprotein translocase subunit SecE [K03073]
secF (H9K76_21670): preprotein translocase subunit SecF [K03074]
secG (H9K76_05495): preprotein translocase subunit SecG [K03075]
secY (H9K76_01940): preprotein translocase subunit SecY [K03076]
ffh (H9K76_19485): signal recognition particle subunit SRP54 [K03106; EC 3.6.5.4]
ftsY (H9K76_18800): fused signal recognition particle receptor [K03110]
tatA (H9K76_04630): sec-independent protein translocase protein TatA [K03116]
tatB (H9K76_04635): sec-independent protein translocase protein TatB [K03117]
tatC (H9K76_04640): sec-independent protein translocase protein TatC [K03118]
yajC (H9K76_21660): preprotein translocase subunit YajC [K03210]
yidC (H9K76_20855): YidC/Oxa1 family membrane protein insertase [K03217]
